Pathway: Exopolysaccharide biosynthesis - Leptospira cinconiae
KEGG pathway lcin00543
Organism: Leptospira cinconiae (Prokaryotes > Bacteria > Spirochaetota > Leptospira)
The steps and any description are KEGG's general ones. This genome's genes are matched to them by orthology.
Only part of this genome's gene assignments is listed here.
Class: Metabolism > Glycan biosynthesis and metabolism

Genes
cysE (AB3N61_00280): serine O-acetyltransferase [K00640; EC 2.3.1.30]
epsC (AB3N61_13255): serine O-acetyltransferase [K00640; EC 2.3.1.30]
